# RNA processing > RNA 3'-end processing > snRNA maturation > DSP snRNA processing complex > component DSP3/SIEL

Organism: Phyllostachys edulis
Source: MapMan bin assignment (PLAZA 5.0)

Genes assigned to this bin (2):
- PH02Gene00127
- PH02Gene45335

Identifier: 16.3.2.1.3
Parent bin: RNA processing > RNA 3'-end processing > snRNA maturation > DSP snRNA processing complex
